A KEGG organism pathway
Organism: Staphylococcus schleiferi 2317-03 (Prokaryotes > Bacteria > Bacilli > Staphylococcus)
Derived from the reference map by orthology, which does not show that the pathway is active here.

[Reaction sequence 1]
1. Chorismate <=> Isochorismate (R01717, EC 5.4.4.2). Catalysed by menaquinone-specific isochorismate synthase: RN70_09040.
2. Isochorismate => 2-Succinyl-5-enolpyruvyl-6-hydroxy-3-cyclohexene-1-carboxylate. Isochorismate + 2-Oxoglutarate <=> 2-Succinyl-5-enolpyruvyl-6-hydroxy-3-cyclohexene-1-carboxylate + CO2 (R08165, EC 2.2.1.9). Catalysed by 2-succinyl-5-enolpyruvyl-6-hydroxy-3-cyclohexene-1-carboxylate synthase: RN70_09035.
3. 2-Succinyl-5-enolpyruvyl-6-hydroxy-3-cyclohexene-1-carboxylate => (1R,6R)-6-Hydroxy-2-succinylcyclohexa-2,4-diene-1-carboxylate. 2-Succinyl-5-enolpyruvyl-6-hydroxy-3-cyclohexene-1-carboxylate <=> (1R,6R)-6-Hydroxy-2-succinylcyclohexa-2,4-diene-1-carboxylate + Pyruvate (R08166, EC 4.2.99.20). Catalysed by 2-succinyl-6-hydroxy-2,4-cyclohexadiene-1-carboxylate synthase: RN70_09030.
4. (1R,6R)-6-Hydroxy-2-succinylcyclohexa-2,4-diene-1-carboxylate => 2-Succinylbenzoate. 2-Succinylbenzoate + H2O <=> (1R,6R)-6-Hydroxy-2-succinylcyclohexa-2,4-diene-1-carboxylate (R04031, EC 4.2.1.113). Catalysed by o-succinylbenzoate synthase: RN70_05080.
5. 2-Succinylbenzoate => 2-Succinylbenzoyl-CoA. ATP + 2-Succinylbenzoate + CoA <=> AMP + Diphosphate + 2-Succinylbenzoyl-CoA (R04030, EC 6.2.1.26). Catalysed by o-succinylbenzoate---CoA ligase: RN70_05075.
6. 2-Succinylbenzoyl-CoA <=> 1,4-Dihydroxy-2-naphthoyl-CoA. 2-Succinylbenzoyl-CoA <=> 1,4-Dihydroxy-2-naphthoyl-CoA + H2O (R07263, EC 4.1.3.36). Catalysed by naphthoate synthase: RN70_09025.
7. 1,4-Dihydroxy-2-naphthoyl-CoA => 1,4-Dihydroxy-2-naphthoate. 1,4-Dihydroxy-2-naphthoyl-CoA + H2O <=> 1,4-Dihydroxy-2-naphthoate + CoA (R07262, EC 3.1.2.28). Catalysed by 1,4-dihydroxy-2-naphthoyl-CoA hydrolase: RN70_09530.
8. 1,4-Dihydroxy-2-naphthoate + all-trans-Polyprenyl diphosphate => Demethylmenaquinol. all-trans-Polyprenyl diphosphate + 1,4-Dihydroxy-2-naphthoate <=> Demethylmenaquinol + Diphosphate + CO2 (R10757, EC 2.5.1.74). Catalysed by 1,4-dihydroxy-2-naphthoate polyprenyltransferase: RN70_09045.
9. Demethylmenaquinol => Menaquinol. Demethylmenaquinol + S-Adenosyl-L-methionine <=> Menaquinol + S-Adenosyl-L-homocysteine (R09736, EC 2.1.1.163). Catalysed by demethylmenaquinone methyltransferase / 2-methoxy-6-polyprenyl-1,4-benzoquinol methylase: RN70_06560.

[Further reactions]
* 2-Methoxy-6-all-trans-polyprenyl-1,4-benzoquinol => 5-Methoxy-2-methyl-3-(all-trans-polyprenyl)benzene-1,4-diol. S-Adenosyl-L-methionine + 2-Methoxy-6-all-trans-polyprenyl-1,4-benzoquinol <=> S-Adenosyl-L-homocysteine + 5-Methoxy-2-methyl-3-(all-trans-polyprenyl)benzene-1,4-diol (R09737, EC 2.1.1.201). Catalysed by demethylmenaquinone methyltransferase / 2-methoxy-6-polyprenyl-1,4-benzoquinol methylase: RN70_06560.
* 2-Polyprenyl-6-methoxy-1,4-benzoquinone + S-Adenosyl-L-methionine <=> 2-Polyprenyl-3-methyl-6-methoxy-1,4-benzoquinone + S-Adenosyl-L-homocysteine (R08774). Catalysed by demethylmenaquinone methyltransferase / 2-methoxy-6-polyprenyl-1,4-benzoquinol methylase: RN70_06560.

The pathway described above: Ubiquinone and other terpenoid-quinone biosynthesis - Staphylococcus schleiferi 2317-03
KEGG pathway sscz00130
Class: Metabolism > Metabolism of cofactors and vitamins

[Modules complete in this genome]
* Menaquinone biosynthesis, chorismate (+ polyprenyl-PP) => menaquinol (M00116)
